Organism: Eucalyptus grandis
Source: MapMan bin assignment (MapMan 3, Phytozome 201)

Genes assigned to this bin (5):
- EUGRSUZ_L01548
- XM_030643292.1
- LOC104429704 (50S ribosomal protein L35, chloroplastic)
- LOC104441705 (50S ribosomal protein L25)
- LOC104442377 (hypothetical protein)

MapMan bin: protein > synthesis > ribosomal protein > prokaryotic > unknown organellar > 50S subunit > L35
Identifier: 29.2.1.1.3.2.35
Parent bin: protein > synthesis > ribosomal protein > prokaryotic > unknown organellar > 50S subunit
